Pathway: Motor proteins - Solanum stenotomum
KEGG pathway sstn04814
Organism: Solanum stenotomum (Eukaryotes > Plants > Eudicots > Nightshade family)
Projected from a reference pathway through KEGG orthologs, so not all of it need apply to this organism.
Class: Cellular Processes > Cell motility

[Genes]
- 125846361: tubulin alpha-3 chain-like [K07374]
- 125846763: tubulin alpha chain-like [K07374]
- 125850123: tubulin alpha chain-like [K07374]
- 125857032: tubulin alpha chain [K07374]
- 125859108: tubulin alpha-2 chain-like [K07374]
- 125859110: tubulin alpha-2 chain-like [K07374]
- 125861197: tubulin alpha-3 chain-like [K07374]
- 125867162: tubulin alpha-5 chain [K07374]
- 125878246: tubulin alpha chain-like [K07374]
- 125854380: tubulin beta-1 chain [K07375]
- 125858041: tubulin beta-1 chain [K07375]
- 125860802: tubulin beta chain-like [K07375]
- 125862740: tubulin beta chain-like [K07375]
- 125864335: tubulin beta-5 chain [K07375]
- 125864344: tubulin beta-2 chain-like [K07375]
- 125864399: tubulin beta-2 chain [K07375]
- 125872899: tubulin beta-2 chain-like [K07375]
- 125874607: tubulin beta-1 chain-like [K07375]
- 125875287: tubulin beta-2 chain-like [K07375]
- 125845337: actin-58-like [K10355]
- 125850152: actin-71 [K10355]
- 125853105: actin-104-like [K10355]
- 125853129: actin-100-like [K10355]
- 125866067: actin-66 [K10355]
- 125867926: actin-58 [K10355]
- 125877481: actin-101 [K10355]
- 125862510: myosin-12 isoform X1 [K10357]
- 125864682: myosin-2-like isoform X1 [K10357]
- 125869585: myosin-6 [K10357]
- 125870653: myosin-7-like isoform X1 [K10357]
- 125872380: myosin-6-like isoform X1 [K10357]
- 125873144: myosin-11-like isoform X1 [K10357]
- 125877997: myosin-2-like isoform X1 [K10357]
- 125848207: F-actin-capping protein subunit alpha isoform X1 [K10364]
- 125863408: probable F-actin-capping protein subunit beta [K10365]
- 125860113: tubulin gamma-1 chain [K10389]
- 125852358: kinesin-like protein KIN-13A [K10393]
- 125853781: kinesin-like protein KIN-13A isoform X1 [K10393]
- 125858162: kinesin-like protein KIN-13B isoform X1 [K10393]
- 125862429: kinesin-like protein KIN-13A [K10393]
- 125841335: kinesin-like protein KIN-UB [K10396; EC 5.6.1.3]
- 125843731: kinesin-like protein KIN-5D [K10398]
- 125863617: kinesin-like protein KIN-5B [K10398]
- 125866017: kinesin-like protein KIN-5C [K10398]
- 125871395: kinesin-like protein KIN-5C [K10398]
- 125871856: kinesin-like protein KIN-5D isoform X1 [K10398]
- 125873283: kinesin-like protein KIN-5D [K10398]
- 125862974: kinesin-like protein KIN-12B [K10400]
- 125876205: kinesin-like protein KIN-12C [K10400]
- 125858170: kinesin-like protein KIN-10C isoform X1 [K10403]
- 125863365: uncharacterized protein LOC125863365 [K10418]
- 125876711: uncharacterized protein LOC125876711 [K10418]
- 125842763: kinesin-like protein KIN-7D, mitochondrial isoform X1 [K11498]
- 125845569: kinesin-like protein KIN-7D, mitochondrial [K11498]
- 125846880: kinesin-like protein KIN-7E isoform X1 [K11498]
- 125848439: kinesin-like protein KIN-7G [K11498]
- 125855433: kinesin-like protein KIN-7E [K11498]
- 125855500: kinesin-like protein KIN-7N [K11498]
- 125856683: kinesin-like protein KIN-7O isoform X1 [K11498]
- 125857396: kinesin-like protein KIN-7D, mitochondrial isoform X1 [K11498]
- 125858401: kinesin-like protein NACK1 [K11498]
- 125859498: kinesin-like protein KIN-7K, chloroplastic [K11498]
- 125866238: kinesin-like protein KIN-7E isoform X1 [K11498]
- 125872082: kinesin-like protein KIN-7C, mitochondrial [K11498]
- 125877018: kinesin-like protein NACK2 [K11498]
- 125860602: kinesin-like protein KIN-8A isoform X1 [K26157]
